A KEGG organism pathway
Organism: Thermococcus aciditolerans (Prokaryotes > Archaea > Methanobacteriota > Thermococcus)
Projected from a reference pathway through KEGG orthologs, so not all of it need apply to this organism.

## Reaction sequence 1 (genes listed for only part of it)
Step 1: Acetyl-CoA <=> Acetoacetyl-CoA. 2 Acetyl-CoA <=> CoA + Acetoacetyl-CoA (R00238, EC 2.3.1.9). Catalysed by acetyl-CoA C-acetyltransferase: FPV09_10875.
Step 2: Acetoacetyl-CoA + Acetyl-CoA => (S)-3-Hydroxy-3-methylglutaryl-CoA. (S)-3-Hydroxy-3-methylglutaryl-CoA + CoA <=> Acetyl-CoA + H2O + Acetoacetyl-CoA (R01978, EC 2.3.3.10). Catalysed by hydroxymethylglutaryl-CoA synthase: FPV09_10870.
Step 3: (S)-3-Hydroxy-3-methylglutaryl-CoA => (R)-Mevalonate. (R)-Mevalonate + CoA + 2 NADP+ <=> (S)-3-Hydroxy-3-methylglutaryl-CoA + 2 NADPH + 2 H+ (R02082, EC 1.1.1.34). Catalysed by hydroxymethylglutaryl-CoA reductase (NADPH): hmgA (FPV09_04160).
Step 4: (R)-Mevalonate => (R)-5-Phosphomevalonate. ATP + (R)-Mevalonate <=> ADP + (R)-5-Phosphomevalonate (R02245, EC 2.7.1.36). Catalysed by mevalonate kinase: FPV09_05960.
Step 5: (R)-5-Phosphomevalonate => trans-Anhydromevalonate 5-phosphate. (R)-5-Phosphomevalonate <=> trans-Anhydromevalonate 5-phosphate + H2O (R12894, EC 4.2.1.182). Catalysed by phosphomecalonate degydratase small subunit: FPV09_03500; phosphomecalonate degydratase large subunit: FPV09_03495.
Step 6: trans-Anhydromevalonate 5-phosphate => Isopentenyl phosphate. trans-Anhydromevalonate 5-phosphate <=> Isopentenyl phosphate + CO2 (R12895, EC 4.1.1.126). Catalysed by flavin prenyltransferase: FPV09_02090; anhydromevalonate phosphate decarboxylase: FPV09_04195.
Step 7: From the product of step 3: (R)-Mevalonate => (R)-Mevalonate 3-phosphate. Reaction R10779. No gene is listed for this step.
Step 8: (R)-Mevalonate 3-phosphate => (R)-Mevalonate 3,5-bisphosphate. Reaction R10780. No gene is listed for this step.
Step 9: (R)-Mevalonate 3,5-bisphosphate => Isopentenyl phosphate. Reaction R10781. No gene is listed for this step.
Step 10: Isopentenyl phosphate => Isopentenyl diphosphate. ATP + Isopentenyl phosphate <=> ADP + Isopentenyl diphosphate (R10093, EC 2.7.4.26). Catalysed by isopentenyl phosphate kinase: FPV09_05955.
Step 11: Isopentenyl diphosphate <=> Dimethylallyl diphosphate (R01123, EC 5.3.3.2). Catalysed by isopentenyl-diphosphate Delta-isomerase: FPV09_05945.

## Reaction sequence 2
Step 1: Dimethylallyl diphosphate + Isopentenyl diphosphate => Geranyl diphosphate. Dimethylallyl diphosphate + Isopentenyl diphosphate <=> Diphosphate + Geranyl diphosphate (R01658, EC 2.5.1.1). Catalysed by geranylgeranyl diphosphate synthase, type I: FPV09_05930.
Step 2: Geranyl diphosphate + Isopentenyl diphosphate => trans,trans-Farnesyl diphosphate. Geranyl diphosphate + Isopentenyl diphosphate <=> Diphosphate + trans,trans-Farnesyl diphosphate (R02003, EC 2.5.1.10). Catalysed by geranylgeranyl diphosphate synthase, type I: FPV09_05930.
Step 3: trans,trans-Farnesyl diphosphate + Isopentenyl diphosphate => Geranylgeranyl diphosphate. trans,trans-Farnesyl diphosphate + Isopentenyl diphosphate <=> Diphosphate + Geranylgeranyl diphosphate (R02061, EC 2.5.1.29). Catalysed by geranylgeranyl diphosphate synthase, type I: FPV09_05930.

## Further reactions
Geranylgeranyl diphosphate => tritrans,heptacis-Undecaprenyl diphosphate. Geranylgeranyl diphosphate + 7 Isopentenyl diphosphate <=> 7 Diphosphate + tritrans,heptacis-Undecaprenyl diphosphate (R09730, EC 2.5.1.89). Catalysed by tritrans,polycis-undecaprenyl-diphosphate synthase [geranylgeranyl-diphosphate specific]: uppS (FPV09_04325).

The pathway described above: Terpenoid backbone biosynthesis - Thermococcus aciditolerans
KEGG pathway them00900
Class: Metabolism > Metabolism of terpenoids and polyketides

## Modules complete in this genome
C10-C20 isoprenoid biosynthesis, bacteria (M00364)
C10-C20 isoprenoid biosynthesis, archaea (M00365)
C5 isoprenoid biosynthesis, mevalonate pathway, archaea (M00849)
